# Riboflavin metabolism - Streptococcus milleri
KEGG pathway smie00740
Organism: Streptococcus milleri (Prokaryotes > Bacteria > Bacilli > Streptococcus)
Derived from the reference map by orthology, which does not show that the pathway is active here.
Class: Metabolism > Metabolism of cofactors and vitamins

Reactions:
* 5-Amino-6-(5'-phospho-D-ribitylamino)uracil => 5-Amino-6-(1-D-ribitylamino)uracil. 5-Amino-6-(5'-phospho-D-ribitylamino)uracil + H2O <=> 5-Amino-6-(1-D-ribitylamino)uracil + Orthophosphate (R07280, EC 3.1.3.104). Catalysed by 5-amino-6-(5-phospho-D-ribitylamino)uracil phosphatase: yidA_1 (NCTC11169_00282).
* Riboflavin => FMN. ATP + Riboflavin <=> ADP + FMN (R00549, EC 2.7.1.26). Catalysed by riboflavin kinase / FMN adenylyltransferase: ribF (NCTC11169_01039).
* FMN => FAD. ATP + FMN <=> Diphosphate + FAD (R00161, EC 2.7.7.2). Catalysed by riboflavin kinase / FMN adenylyltransferase: ribF.
* Dimethylallyl diphosphate => Dimethylallyl phosphate. Dimethylallyl diphosphate + H2O <=> Dimethylallyl phosphate + Orthophosphate (R12896, EC 3.6.1.-). Catalysed by ADP-ribose diphosphatase: nudF (NCTC11169_00491).
